A KEGG organism pathway
Organism: Kineococcus radiotolerans (Prokaryotes > Bacteria > Actinomycetota > Kineococcus)
Derived from the reference map by orthology, which does not show that the pathway is active here.

[Reactions]
  Acrylamide => Acrylic acid. Acrylic acid + Ammonia <=> Acrylamide + H2O (R05551, EC 3.5.1.4). Catalysed by amidase: Krad_2081, Krad_4089, Krad_4413.
  2-Phenylacetamide => Phenylacetic acid. 2-Phenylacetamide + H2O <=> Phenylacetic acid + Ammonia (R02540, EC 3.5.1.4). Catalysed by amidase: Krad_2081, Krad_4089, Krad_4413.

Name of this pathway: Styrene degradation - Kineococcus radiotolerans
KEGG pathway kra00643
Class: Metabolism > Xenobiotics biodegradation and metabolism
